Organism: Miscanthus sinensis
Source: MapMan bin assignment (PLAZA 5.0)

Genes assigned to this bin (2):
- Misin11G248000
- Misin12G272600

MapMan bin: Coenzyme metabolism > iron-sulfur cluster assembly machinery > cytosolic CIA system > assembly phase > electron donor complex > component DRE2
Identifier: 7.11.3.1.1.1
Parent bin: Coenzyme metabolism > iron-sulfur cluster assembly machinery > cytosolic CIA system > assembly phase > electron donor complex
